EMBL GEMs Peptoclostridium litorale DSM 5388 W6: Oxidative Phosphorylation
Organism: Peptoclostridium litorale DSM 5388 W6
7 reactions and 5 genes.
The model file names no subsystems; reactions are grouped by the subsystem or pathway that their identifiers have in BiGG, VMH, KEGG or MetaCyc, so a group may be only a fragment of its pathway.

1. Calcium transport via ABC system, EC 3.6.3.8
   ATP [cytosol] + H2O [cytosol] + Calcium [extracellular space] → ADP [cytosol] + Calcium [cytosol] + H+ [cytosol] + Phosphate [cytosol]
   Genes: WP_052635906.1

2. L-Lactate dehydrogenase (ubiquinone), EC 1.1.2.3
   L-Lactate + Ubiquinone-8 → Pyruvate + Ubiquinol-8  (cytosol)
   Genes: WP_038262451.1

3. QRr
   H+ + Nicotinamide adenine dinucleotide phosphate - reduced + Ubiquinone → Nicotinamide adenine dinucleotide phosphate + Ubiquinol  (cytosol)
   Genes: WP_038262108.1

4. Thioredoxin reductase (NADPH), EC 1.8.1.9
   H+ + Nicotinamide adenine dinucleotide phosphate - reduced + Oxidized thioredoxin → Nicotinamide adenine dinucleotide phosphate + Reduced thioredoxin  (cytosol)
   Genes: WP_038262847.1

5. L-Lactate dehydrogenase (menaquinone), EC 1.1.2.3
   L-Lactate + Menaquinone 8 → Menaquinol 8 + Pyruvate  (cytosol)
   Genes: WP_038262451.1

6. Nitrate reductase (Menaquinol-8) (periplasm)
   2 H+ [cytosol] + Menaquinol 8 [cytosol] + Nitrate [cytosol] → H2O [cytosol] + Menaquinone 8 [cytosol] + Nitrite [cytosol] + 2 H+ [periplasm]

7. Nitrite Reductase (NADH), EC 1.7.1.4
   5 H+ + 3 Nicotinamide adenine dinucleotide - reduced + Nitrite → 2 H2O + 3 Nicotinamide adenine dinucleotide + Ammonium  (cytosol)
   Genes: WP_038265340.1